Secondary metabolism > terpenoids > carotenoid biosynthesis > xanthophylls > carotenoid hydroxylase activities > carotenoid epsilon-ring hydroxylase (LUT1)
Oryza alta, MapMan bin assignment (PLAZA 5.0)

Identifier: 9.1.6.2.1.3
Parent bin: Secondary metabolism > terpenoids > carotenoid biosynthesis > xanthophylls > carotenoid hydroxylase activities

Genes assigned to this bin (2):
- GWHGAZTO009647
- GWHGAZTO061945
